EMBL GEMs Thalassospira xiamenensis M 5 DSM 17429: Nucleotides and nucleic acids
Organism: Thalassospira xiamenensis M 5 DSM 17429
6 reactions and 6 genes.
The model file names no subsystems; reactions are grouped by the subsystem or pathway that their identifiers have in BiGG, VMH, KEGG or MetaCyc, so a group may be only a fragment of its pathway.

- H2O + 3'-AMP => Adenosine + Phosphate in the cytosol. 3  nucleotidase  3  AMP (EC 3.1.3.6), encoded by WP_007090172.1.
- H2O + 3'-UMP => Phosphate + Uridine in the cytosol. 3  nucleotidase  3  UMP (EC 3.1.3.6), encoded by WP_007090172.1.
- H2O + 3'-cmp => Cytidine + Phosphate in the cytosol. 3  nucleotidase  3  cMP (EC 3.1.3.6), encoded by WP_007090172.1.
- H2O + 3'-GMP => Guanosine + Phosphate in the cytosol. 3  nucleotidase  guanosine 3  phosphate (EC 3.1.3.6), encoded by WP_007090172.1.
- ATP + N2-Formyl-N1-(5-phospho-D-ribosyl)glycinamide + L-Glutamine + H2O => ADP + 2-(Formamido)-N1-(5-phospho-D-ribosyl)acetamidine + L-Glutamate + 2 H+ + Phosphate in the cytosol. Phosphoribosylformylglycinamidine synthase (EC 6.3.5.3), encoded by WP_007092030.1 and WP_007092031.1 and WP_007092032.1.
- 2 H2O + O2 + Urate => Allantoin + CO2 + Hydrogen peroxide in the cytosol. Uricase (EC 1.7.3.3), encoded by WP_007088838.1 or WP_007088840.1.

Genes: WP_007090172.1, WP_007092030.1, WP_007092031.1, WP_007092032.1, WP_007088838.1, WP_007088840.1